Entner-Doudoroff pathway in Gordonia rhizosphera NBRC 16068

Class: Carbohydrate metabolism. Proteins placed by automatic annotation (unreviewed entries).

Member: phosphogluconate dehydratase (EC 4.2.1.12). Genes: edd (GORHZ_135_00180, K6WY31)
  6-phospho-D-gluconate = 2-dehydro-3-deoxy-6-phospho-D-gluconate + H2O [RHEA:17277]
